A KEGG organism pathway
Organism: Metarhizium robertsii (Eukaryotes > Fungi > Ascomycetes > Sordariomycetes)
Projected from a reference pathway through KEGG orthologs, so not all of it need apply to this organism.

Genes:
MAA_02217: ATP-dependent DNA helicase srs2 [K03657; EC 5.6.2.4]
MAA_06457: DNA mismatch repair protein Mlh1 [K08734]
MAA_06876: DNA repair protein [K08737]
MAA_04555: DNA mismatch repair protein MSH2 [K08735]
MAA_05665: DNA mismatch repair protein [K08736]
MAA_10738: Peptidase S8/S53, subtilisin/kexin/sedolisin [K08739]
MAA_07632: replication factor C, subunit 1-like protein [K10754]

The pathway described above: Mismatch repair - Metarhizium robertsii
KEGG pathway maj03430
Class: Genetic Information Processing > Replication and repair

DNA mismatch repair (MMR) is a highly conserved biological pathway that plays a key role in maintaining genomic stability. MMR corrects DNA mismatches generated during DNA replication, thereby preventing mutations from becoming permanent in dividing cells. MMR also suppresses homologous recombination and was recently shown to play a role in DNA damage signaling. Defects in MMR are associated with genome-wide instability, predisposition to certain types of cancer including HNPCC, resistance to certain chemotherapeutic agents, and abnormalities in meiosis and sterility in mammalian systems. The Escherichia coli MMR pathway has been extensively studied and is well characterized. In E. coli, the mismatch-activated MutS-MutL-ATP complex licenses MutH to incise the nearest unmethylated GATC sequence. UvrD and an exonuclease generate a gap. This gap is filled by pol III and DNA ligase. The GATC sites are then methylated by Dam. Several human MMR proteins have been identified based on their homology to E. coli MMR proteins. These include human homologs of MutS and MutL. Although E. coli MutS and MutL proteins are homodimers, human MutS and MutL homologs are heterodimers. The role of hemimethylated dGATC sites as a signal for strand discrimination is not conserved from E. coli to human. Human MMR is presumed to be nick-directed in vivo, and is thought to discriminate daughter and template strands using a strand-specific nick.
